# Multi-process regulation > UPR (Unfolded Protein Response) signalling > S1P/S2P-bZIP17/28 pathway > regulatory co-chaperone (BAG7)

Organism: Allium sativum
Source: MapMan bin assignment (PLAZA 5.0)

Genes assigned to this bin (1):
- Asa6G03052

Identifier: 27.11.2.4
Parent bin: Multi-process regulation > UPR (Unfolded Protein Response) signalling > S1P/S2P-bZIP17/28 pathway
